Glycerol degradation via glycerol kinase pathway in Botrytis elliptica

Class: Polyol metabolism. Proteins placed by automatic annotation (unreviewed entries).

Other members. Genes: BELL_0199g00050 (A0A4Z1JPF8), BELL_0075g00080 (A0A4Z1K3X9)
